Selenocysteinyl-tRNA(Sec) biosynthesis in Paenibacillus xylanivorans

Class: Aminoacyl-tRNA biosynthesis. Proteins placed by automatic annotation (unreviewed entries).

Sub-pathway: L-seryl-tRNA(Sec) from L-serine and tRNA(Sec)
Step 1 of 1: serine--tRNA ligase (EC 6.1.1.11). Genes: serS (AMS66_00765, A0A0M9BT74)
  tRNA(Sec) + L-serine + ATP = L-seryl-tRNA(Sec) + AMP + diphosphate + H(+) [RHEA:42580]
  tRNA(Ser) + L-serine + ATP = L-seryl-tRNA(Ser) + AMP + diphosphate + H(+) [RHEA:12292]
